Organism: Paraburkholderia diazotrophica. Proteins placed by automatic annotation (unreviewed entries).

Sub-pathway: AMP from IMP
Step 1 of 2: adenylosuccinate synthase (EC 6.3.4.4). Genes: purA (SAMN05192539_1005234, A0A1H6V504)
  IMP + L-aspartate + GTP = N(6)-(1,2-dicarboxyethyl)-AMP + GDP + phosphate + 2 H(+) [RHEA:15753]
Step 2 of 2: adenylosuccinate lyase (EC 4.3.2.2). Genes: SAMN05192539_1016114 (A0A1H7B7R7)
  (2S)-2-[5-amino-1-(5-phospho-beta-D-ribosyl)imidazole-4-carboxamido]succinate = 5-amino-1-(5-phospho-beta-D-ribosyl)imidazole-4-carboxamide + fumarate [RHEA:23920]
  N(6)-(1,2-dicarboxyethyl)-AMP = fumarate + AMP [RHEA:16853]

Pathway: AMP biosynthesis via de novo pathway (purine metabolism) in Paraburkholderia diazotrophica.
